Cell Envelope Biosynthesis in Leucobacter musarum subsp musarum CBX152
Subsystem of EMBL GEMs Leucobacter musarum subsp musarum CBX152, a genome-scale metabolic model of Leucobacter musarum subsp musarum CBX152. It holds 101 reactions and 34 genes.
The model file names no subsystems; reactions are grouped by the subsystem or pathway that their identifiers have in BiGG, VMH, KEGG or MetaCyc, so a group may be only a fragment of its pathway.

reaction | equation | compartment | EC | gene rule | PMID
3OAR40: 3-oxoacyl-[acyl-carrier-protein] reductase (n-C4:0) | Acetoacetyl-ACP + H+ + NADPH <=> (3R)-3-Hydroxyacyl-[acyl-carrier protein] + NADP+ | cytosol | 1.1.1.100 | WP_053351316.1 or WP_053351318.1 or WP_053351491.1 or WP_053351568.1 or WP_053352867.1 or WP_053353706.1 or WP_053353802.1 | -
3HAD40: 3-hydroxyacyl-[acyl-carrier-protein] dehydratase (n-C4:0) | (3R)-3-Hydroxyacyl-[acyl-carrier protein] => But-2-enoyl-[acyl-carrier protein] + H2O | cytosol | 4.2.1.58 | - | -
EAR40y: Enoyl-[acyl-carrier-protein] reductase (NADPH) (n-C4:0) | But-2-enoyl-[acyl-carrier protein] + H+ + NADPH => Butyryl-ACP (n-C4:0ACP) + NADP+ | cytosol | 2.3.1.86 | - | -
3OAS60: 3-oxoacyl-[acyl-carrier-protein] synthase (n-C6:0) | Butyryl-ACP (n-C4:0ACP) + H+ + Malonyl-[acyl-carrier protein] => 3-Oxohexanoyl-[acyl-carrier protein] + Acyl carrier protein + CO2 | cytosol | 2.3.1.86 | WP_053353124.1 or WP_053354038.1 | -
3OAR60: 3-oxoacyl-[acyl-carrier-protein] reductase (n-C6:0) | 3-Oxohexanoyl-[acyl-carrier protein] + H+ + NADPH <=> (R)-3-Hydroxyhexanoyl-[acyl-carrier protein] + NADP+ | cytosol | 2.3.1.86 | WP_053351316.1 or WP_053351318.1 or WP_053351491.1 or WP_053351568.1 or WP_053352867.1 or WP_053353706.1 or WP_053353802.1 | -
3HAD60: 3-hydroxyacyl-[acyl-carrier-protein] dehydratase (n-C6:0) | (R)-3-Hydroxyhexanoyl-[acyl-carrier protein] => H2O + Trans-Hex-2-enoyl-[acyl-carrier protein] | cytosol | 4.2.1.59 | - | -
EAR60x: Enoyl-[acyl-carrier-protein] reductase (NADH) (n-C6:0) | H+ + NADH + Trans-Hex-2-enoyl-[acyl-carrier protein] => Hexanoyl-ACP (n-C6:0ACP) + NAD+ | cytosol | 2.3.1.- | - | -
3OAS80: 3-oxoacyl-[acyl-carrier-protein] synthase (n-C8:0) | H+ + Hexanoyl-ACP (n-C6:0ACP) + Malonyl-[acyl-carrier protein] => 3-Oxooctanoyl-[acyl-carrier protein] + Acyl carrier protein + CO2 | cytosol | 2.3.1.86 | WP_053353124.1 or WP_053354038.1 | -
3OAR80: 3-oxoacyl-[acyl-carrier-protein] reductase (n-C8:0) | 3-Oxooctanoyl-[acyl-carrier protein] + H+ + NADPH <=> (R)-3-Hydroxyoctanoyl-[acyl-carrier protein] + NADP+ | cytosol | 2.3.1.86 | WP_053351316.1 or WP_053351318.1 or WP_053351491.1 or WP_053351568.1 or WP_053352867.1 or WP_053353706.1 or WP_053353802.1 | -
AACPS1: Acyl-[acyl-carrier-protein] synthetase (n-C14:0) | Acyl carrier protein + ATP + Tetradecanoate (n-C14:0) => AMP + Myristoyl-ACP (n-C14:0ACP) + Diphosphate | cytosol | 6.2.1.20 | WP_053351381.1 | -
3OAS160: 3-oxoacyl-[acyl-carrier-protein] synthase (n-C16:0) | H+ + Malonyl-[acyl-carrier protein] + Myristoyl-ACP (n-C14:0ACP) => 3-Oxohexadecanoyl-[acyl-carrier protein] + Acyl carrier protein + CO2 | cytosol | 2.3.1.86 | WP_053353124.1 or WP_053354038.1 | -
3OAR160: 3-oxoacyl-[acyl-carrier-protein] reductase (n-C16:0) | 3-Oxohexadecanoyl-[acyl-carrier protein] + H+ + NADPH <=> R-3-hydroxypalmitoyl-[acyl-carrier protein] + NADP+ | cytosol | 2.3.1.86 | WP_053351316.1 or WP_053351318.1 or WP_053351491.1 or WP_053351568.1 or WP_053352867.1 or WP_053353706.1 or WP_053353802.1 | -
3HAD160: 3-hydroxyacyl-[acyl-carrier-protein] dehydratase (n-C16:0) | R-3-hydroxypalmitoyl-[acyl-carrier protein] => H2O + Trans-Hexadec-2-enoyl-[acyl-carrier protein] | cytosol | 4.2.1.59 | - | -
EAR160y: Enoyl-[acyl-carrier-protein] reductase (NADPH) (n-C16:0) | H+ + NADPH + Trans-Hexadec-2-enoyl-[acyl-carrier protein] => NADP+ + Palmitoyl-ACP (n-C16:0ACP) | cytosol | 1.3.1.10 | - | -
3OAS180: 3-oxoacyl-[acyl-carrier-protein] synthase (n-C18:0) | H+ + Malonyl-[acyl-carrier protein] + Palmitoyl-ACP (n-C16:0ACP) => 3-Oxooctadecanoyl-[acyl-carrier protein] + Acyl carrier protein + CO2 | cytosol | 2.3.1.41 | WP_053353124.1 or WP_053354038.1 | -
3OAR180: 3-oxoacyl-[acyl-carrier-protein] reductase (n-C18:0) | 3-Oxooctadecanoyl-[acyl-carrier protein] + H+ + NADPH <=> (R)-3-Hydroxyoctadecanoyl-[acyl-carrier protein] + NADP+ | cytosol | 1.1.1.100 | WP_053351316.1 or WP_053351318.1 or WP_053351491.1 or WP_053351568.1 or WP_053352867.1 or WP_053353706.1 or WP_053353802.1 | -
3HAD180: 3-hydroxyacyl-[acyl-carrier-protein] dehydratase (n-C18:0) | (R)-3-Hydroxyoctadecanoyl-[acyl-carrier protein] => H2O + Trans-octadec-2-enoyl-[acyl-carrier protein] | cytosol | 4.2.1.61 | - | -
EAR180y: Enoyl-[acyl-carrier-protein] reductase (NADPH) (n-C18:0) | H+ + NADPH + Trans-octadec-2-enoyl-[acyl-carrier protein] => NADP+ + Octadecanoyl-ACP (n-C18:0ACP) | cytosol | 1.3.1.10 | - | -
AACPS2: Acyl-[acyl-carrier-protein] synthetase  (n-C14:1) | Acyl carrier protein + ATP + Tetradecenoate (n-C14:1) => AMP + Diphosphate + Cis-tetradec-7-enoyl-[acyl-carrier protein] (n-C14:1) | cytosol | 6.2.1.20 | WP_053351381.1 | -
3OAS161: 3-oxoacyl-[acyl-carrier-protein] synthase (n-C16:1) | H+ + Malonyl-[acyl-carrier protein] + Cis-tetradec-7-enoyl-[acyl-carrier protein] (n-C14:1) => 3-oxo-cis-palm-9-eoyl-[acyl-carrier protein] + Acyl carrier protein + CO2 | cytosol | 2.3.1.41 | WP_053353124.1 or WP_053354038.1 | -
3OAR161: 3-oxoacyl-[acyl-carrier-protein] reductase (n-C16:1) | 3-oxo-cis-palm-9-eoyl-[acyl-carrier protein] + H+ + NADPH => (R)-3-hydroxy-cis-palm-9-eoyl-[acyl-carrier protein] + NADP+ | cytosol | 1.1.1.100 | WP_053351316.1 or WP_053351318.1 or WP_053351491.1 or WP_053351568.1 or WP_053352867.1 or WP_053353706.1 or WP_053353802.1 | -
3HAD161: 3-hydroxyacyl-[acyl-carrier-protein] dehydratase (n-C16:1) | (R)-3-hydroxy-cis-palm-9-eoyl-[acyl-carrier protein] => H2O + Trans-3-cis-9-palmitoleoyl-[acyl-carrier protein] | cytosol | 4.2.1.61 | - | -
EAR161y: Enoyl-[acyl-carrier-protein] reductase (NADPH) (n-C16:1) | H+ + NADPH + Trans-3-cis-9-palmitoleoyl-[acyl-carrier protein] => Cis-hexadec-9-enoyl-[acyl-carrier protein] (n-C16:1) + NADP+ | cytosol | 1.3.1.10 | - | -
3OAS181: 3-oxoacyl-[acyl-carrier-protein] synthase (n-C18:1) | H+ + Cis-hexadec-9-enoyl-[acyl-carrier protein] (n-C16:1) + Malonyl-[acyl-carrier protein] => 3-oxo-cis-vacc-11-enoyl-[acyl-carrier protein] + Acyl carrier protein + CO2 | cytosol | 2.3.1.179 | WP_053353124.1 or WP_053354038.1 | -
3OAR181: 3-oxoacyl-[acyl-carrier-protein] reductase (n-C18:1) | 3-oxo-cis-vacc-11-enoyl-[acyl-carrier protein] + H+ + NADPH => (R)-3-hydroxy-cis-vacc-11-enoyl-[acyl-carrier protein] + NADP+ | cytosol | 1.1.1.100 | WP_053351316.1 or WP_053351318.1 or WP_053351491.1 or WP_053351568.1 or WP_053352867.1 or WP_053353706.1 or WP_053353802.1 | -
3HAD181: 3-hydroxyacyl-[acyl-carrier-protein] dehydratase (n-C18:1) | (R)-3-hydroxy-cis-vacc-11-enoyl-[acyl-carrier protein] => H2O + Trans-3-cis-11-vacceoyl-[acyl-carrier protein] | cytosol | 4.2.1.61 | - | -
EAR181x: Enoyl-[acyl-carrier-protein] reductase (NADH) (n-C18:1) | H+ + NADH + Trans-3-cis-11-vacceoyl-[acyl-carrier protein] => NAD+ + Cis-octadec-11-enoyl-[acyl-carrier protein] (n-C18:1) | cytosol | 1.3.1.9 | - | -
AACPS3: Acyl-[acyl-carrier-protein] synthetase  (n-C16:0) | Acyl carrier protein + ATP + Hexadecanoate (n-C16:0) => AMP + Palmitoyl-ACP (n-C16:0ACP) + Diphosphate | cytosol | 6.2.1.20 | WP_053351381.1 | -
AACPS4: Acyl-[acyl-carrier-protein] synthetase  (n-C16:1) | Acyl carrier protein + ATP + Hexadecenoate (n-C16:1) => AMP + Cis-hexadec-9-enoyl-[acyl-carrier protein] (n-C16:1) + Diphosphate | cytosol | - | WP_053351381.1 | -
AACPS6: Acyl-[acyl-carrier-protein] synthetase  (n-C18:0) | Acyl carrier protein + ATP + Octadecanoate (n-C18:0) => AMP + Octadecanoyl-ACP (n-C18:0ACP) + Diphosphate | cytosol | 6.2.1.20 | WP_053351381.1 | -
AACPS7: Acyl-[acyl-carrier-protein] synthetase  (n-C12:0) | Acyl carrier protein + ATP + Dodecanoate (n-C12:0) => AMP + Dodecanoyl-ACP (n-C12:0ACP) + Diphosphate | cytosol | 6.2.1. | WP_053351381.1 | -
3OAS140: 3-oxoacyl-[acyl-carrier-protein] synthase (n-C14:0) | Dodecanoyl-ACP (n-C12:0ACP) + H+ + Malonyl-[acyl-carrier protein] => 3-Oxotetradecanoyl-[acyl-carrier protein] + Acyl carrier protein + CO2 | cytosol | 2.3.1.86 | WP_053353124.1 or WP_053354038.1 | -
3OAR140: 3-oxoacyl-[acyl-carrier-protein] reductase (n-C14:0) | 3-Oxotetradecanoyl-[acyl-carrier protein] + H+ + NADPH <=> (R)-3-Hydroxytetradecanoyl-[acyl-carrier protein] + NADP+ | cytosol | 2.3.1.86 | WP_053351316.1 or WP_053351318.1 or WP_053351491.1 or WP_053351568.1 or WP_053352867.1 or WP_053353706.1 or WP_053353802.1 | -
AACPS8: Acyl-[acyl-carrier-protein] synthetase  (n-C10:0) | Acyl carrier protein + ATP + Decanoate (n-C10:0) => AMP + Decanoyl-ACP (n-C10:0ACP) + Diphosphate | cytosol | 6.2.1.20 | WP_053351381.1 | -
3OAS120: 3-oxoacyl-[acyl-carrier-protein] synthase (n-C12:0) | Decanoyl-ACP (n-C10:0ACP) + H+ + Malonyl-[acyl-carrier protein] => 3-Oxododecanoyl-[acyl-carrier protein] + Acyl carrier protein + CO2 | cytosol | 2.3.1.86 | WP_053353124.1 or WP_053354038.1 | -
3OAR120: 3-oxoacyl-[acyl-carrier-protein] reductase (n-C12:0) | 3-Oxododecanoyl-[acyl-carrier protein] + H+ + NADPH <=> (R)-3-Hydroxydodecanoyl-[acyl-carrier protein] + NADP+ | cytosol | 2.3.1.86 | WP_053351316.1 or WP_053351318.1 or WP_053351491.1 or WP_053351568.1 or WP_053352867.1 or WP_053353706.1 or WP_053353802.1 | -
AACPS9: Acyl-[acyl-carrier-protein] synthetase  (n-C8:0) | Acyl carrier protein + ATP + Octanoate (n-C8:0) => AMP + Octanoyl-ACP (n-C8:0ACP) + Diphosphate | cytosol | 6.2.1. | WP_053351381.1 | -
3OAS100: 3-oxoacyl-[acyl-carrier-protein] synthase (n-C10:0) | H+ + Malonyl-[acyl-carrier protein] + Octanoyl-ACP (n-C8:0ACP) => 3-Oxodecanoyl-[acyl-carrier protein] + Acyl carrier protein + CO2 | cytosol | 2.3.1.86 | WP_053353124.1 or WP_053354038.1 | -
3OAR100: 3-oxoacyl-[acyl-carrier-protein] reductase (n-C10:0) | 3-Oxodecanoyl-[acyl-carrier protein] + H+ + NADPH <=> (R)-3-Hydroxydecanoyl-[acyl-carrier protein] + NADP+ | cytosol | 2.3.1.86 | WP_053351316.1 or WP_053351318.1 or WP_053351491.1 or WP_053351568.1 or WP_053352867.1 or WP_053353706.1 or WP_053353802.1 | -
3HAD100: 3-hydroxyacyl-[acyl-carrier-protein] dehydratase (n-C10:0) | (R)-3-Hydroxydecanoyl-[acyl-carrier protein] => H2O + Trans-Dec-2-enoyl-[acyl-carrier protein] | cytosol | 4.2.1.59 | - | -
T2DECAI: Trans-2-decenoyl-ACP isomerase | Trans-Dec-2-enoyl-[acyl-carrier protein] <=> Cis-dec-3-enoyl-[acyl-carrier protein] (n-C10:1) | cytosol | - | - | -
3OAS121: 3-oxoacyl-[acyl-carrier-protein] synthase (n-C12:1) | Cis-dec-3-enoyl-[acyl-carrier protein] (n-C10:1) + H+ + Malonyl-[acyl-carrier protein] => 3-oxo-cis-dodec-5-enoyl-[acyl-carrier protein] + Acyl carrier protein + CO2 | cytosol | 2.3.1.41 | WP_053353124.1 or WP_053354038.1 | -
3OAR121: 3-oxoacyl-[acyl-carrier-protein] reductase (n-C12:1) | 3-oxo-cis-dodec-5-enoyl-[acyl-carrier protein] + H+ + NADPH => (R)-3-hydroxy-cis-dodec-5-enoyl-[acyl-carrier protein] + NADP+ | cytosol | 1.1.1.100 | WP_053351316.1 or WP_053351318.1 or WP_053351491.1 or WP_053351568.1 or WP_053352867.1 or WP_053353706.1 or WP_053353802.1 | -
3HAD121: 3-hydroxyacyl-[acyl-carrier-protein] dehydratase (n-C12:1) | (R)-3-hydroxy-cis-dodec-5-enoyl-[acyl-carrier protein] => H2O + Trans-3-cis-5-dodecenoyl-[acyl-carrier protein] | cytosol | 4.2.1.61 | - | -
EAR121y: Enoyl-[acyl-carrier-protein] reductase (NADPH) (n-C12:1) | H+ + NADPH + Trans-3-cis-5-dodecenoyl-[acyl-carrier protein] => Cis-dodec-5-enoyl-[acyl-carrier protein] (n-C12:1) + NADP+ | cytosol | 1.3.1.10 | - | -
3OAS141: 3-oxoacyl-[acyl-carrier-protein] synthase (n-C14:1) | Cis-dodec-5-enoyl-[acyl-carrier protein] (n-C12:1) + H+ + Malonyl-[acyl-carrier protein] => 3-oxo-cis-myristol-7-eoyl-[acyl-carrier protein] + Acyl carrier protein + CO2 | cytosol | 2.3.1.41 | WP_053353124.1 or WP_053354038.1 | -
3OAR141: 3-oxoacyl-[acyl-carrier-protein] reductase (n-C14:1) | 3-oxo-cis-myristol-7-eoyl-[acyl-carrier protein] + H+ + NADPH => (R)-3-hydroxy-cis-myristol-7-eoyl-[acyl-carrier protein] + NADP+ | cytosol | 1.1.1.100 | WP_053351316.1 or WP_053351318.1 or WP_053351491.1 or WP_053351568.1 or WP_053352867.1 or WP_053353706.1 or WP_053353802.1 | -
3HAD141: 3-hydroxyacyl-[acyl-carrier-protein] dehydratase (n-C14:1) | (R)-3-hydroxy-cis-myristol-7-eoyl-[acyl-carrier protein] => H2O + Trans-3-cis-7-myristoleoyl-[acyl-carrier protein] | cytosol | 4.2.1.61 | - | -
EAR141y: Enoyl-[acyl-carrier-protein] reductase (NADPH) (n-C14:1) | H+ + NADPH + Trans-3-cis-7-myristoleoyl-[acyl-carrier protein] => NADP+ + Cis-tetradec-7-enoyl-[acyl-carrier protein] (n-C14:1) | cytosol | 1.3.1.10 | - | -
ALAALAr: D-alanine-D-alanine ligase (reversible) | 2 D-Alanine + ATP <=> ADP + D-Alanyl-D-alanine + H+ + Phosphate | cytosol | 6.3.2.4 | WP_053353242.1 | -
UGMDDS: UDP-N-acetylmuramoyl-L-alanyl-D-glutamyl-meso-2,6-diaminopimeloyl-D-alanyl-D-alanine synthetase | D-Alanyl-D-alanine + ATP + UDP-N-acetylmuramoyl-L-alanyl-D-gamma-glutamyl-meso-2,6-diaminopimelate => ADP + H+ + Phosphate + UDP-N-acetylmuramoyl-L-alanyl-D-glutamyl-meso-2,6-diaminopimeloyl-D-alanyl-D-alanine | cytosol | 6.3.2.10 | WP_053352905.1 | -
PAPPT3: Phospho-N-acetylmuramoyl-pentapeptide-transferase (meso-2,6-diaminopimelate) | Undecaprenyl phosphate + UDP-N-acetylmuramoyl-L-alanyl-D-glutamyl-meso-2,6-diaminopimeloyl-D-alanyl-D-alanine => Undecaprenyl-diphospho-N-acetylmuramoyl-L-alanyl-D-glutamyl-meso-2,6-diaminopimeloyl-D-alanyl-D-alanine + UMP | cytosol | 2.7.8.13 | WP_053352906.1 | -
UAGPT3: UDP-N-acetylglucosamine-N-acetylmuramyl-(pentapeptide)pyrophosphoryl-undecaprenol N-acetylglucosamine transferase | UDP-N-acetyl-D-glucosamine + Undecaprenyl-diphospho-N-acetylmuramoyl-L-alanyl-D-glutamyl-meso-2,6-diaminopimeloyl-D-alanyl-D-alanine => H+ + Undecaprenyl-diphospho-N-acetylmuramoyl-(N-acetylglucosamine)-L-ala-D-glu-meso-2,6-diaminopimeloyl-D-ala-D-ala + UDP | cytosol | 2.4.1.227 | WP_053352908.1 | -
ETHAAL: Ethanolamine ammonia-lyase | Ethanolamine => Acetaldehyde + Ammonium | cytosol | 4.3.1.7 | - | -
FACOAE100: Fatty-acid-CoA thioesterase (decanoate) | Decanoyl-CoA (n-C10:0CoA) + H2O => CoA + Decanoate (n-C10:0) + H+ | cytosol | 3.1.2.2 | WP_053352925.1 | -
FACOAE80: Fatty-acid-CoA thioesterase (octanoate) | H2O + Octanoyl-CoA (n-C8:0CoA) => CoA + H+ + Octanoate (n-C8:0) | cytosol | - | WP_053352925.1 | -
FACOAL120t2pp: Fatty-acid-CoA ligase (dodecanoate transport via vectoral Co-A coupling) | ATP [cytosol] + CoA [cytosol] + Dodecanoate (n-C12:0) [periplasm] + H+ [periplasm] => AMP [cytosol] + Dodecanoyl-CoA (n-C12:0CoA) [cytosol] + H+ [cytosol] + Diphosphate [cytosol] | several | - | WP_053351381.1 | -
FACOAE120: Fatty-acid-CoA thioesterase (dodecanoate) | Dodecanoyl-CoA (n-C12:0CoA) + H2O => CoA + Dodecanoate (n-C12:0) + H+ | cytosol | 3.1.2.2 | WP_053352925.1 | -
FACOAL140t2pp: Fatty-acid-CoA ligase (tetradecanoate transport via vectoral Co-A coupling) | ATP [cytosol] + CoA [cytosol] + H+ [periplasm] + Tetradecanoate (n-C14:0) [periplasm] => AMP [cytosol] + H+ [cytosol] + Diphosphate [cytosol] + Tetradecanoyl-CoA (n-C14:0CoA) [cytosol] | several | - | WP_053351381.1 | -
FACOAE140: Fatty-acid-CoA thioesterase (tetradecanoate) | H2O + Tetradecanoyl-CoA (n-C14:0CoA) => CoA + H+ + Tetradecanoate (n-C14:0) | cytosol | 3.1.2.2 | WP_053352925.1 or WP_053353714.1 | -
FACOAL141t2pp: Fatty-acid-CoA ligase (tetradecenoate transport via vectoral Co-A coupling) | ATP [cytosol] + CoA [cytosol] + H+ [periplasm] + Tetradecenoate (n-C14:1) [periplasm] => AMP [cytosol] + H+ [cytosol] + Diphosphate [cytosol] + Tetradecenoyl-CoA (n-C14:1CoA) [cytosol] | several | - | WP_053351381.1 | -
FACOAE141: Fatty-acid-CoA thioesterase (tetradecenoate) | H2O + Tetradecenoyl-CoA (n-C14:1CoA) => CoA + H+ + Tetradecenoate (n-C14:1) | cytosol | - | WP_053352925.1 | -
FACOAL160t2pp: Fatty-acid-CoA ligase (hexadecanoate transport via vectoral Co-A coupling) | ATP [cytosol] + CoA [cytosol] + H+ [periplasm] + Hexadecanoate (n-C16:0) [periplasm] => AMP [cytosol] + H+ [cytosol] + Palmitoyl-CoA (n-C16:0CoA) [cytosol] + Diphosphate [cytosol] | several | - | WP_053351381.1 | -
FACOAE160: Fatty-acid-CoA thioesterase (hexadecanoate) | H2O + Palmitoyl-CoA (n-C16:0CoA) => CoA + H+ + Hexadecanoate (n-C16:0) | cytosol | 3.1.2.22 | WP_053352925.1 or WP_053353714.1 | -
FACOAL161t2pp: Fatty-acid-CoA ligase (hexadecenoate transport via vectoral Co-A coupling) | ATP [cytosol] + CoA [cytosol] + H+ [periplasm] + Hexadecenoate (n-C16:1) [periplasm] => AMP [cytosol] + H+ [cytosol] + Hexadecenoyl-CoA (n-C16:1CoA) [cytosol] + Diphosphate [cytosol] | several | - | WP_053351381.1 | -
FACOAE161: Fatty-acid-CoA thioesterase (hexadecenoate) | H2O + Hexadecenoyl-CoA (n-C16:1CoA) => CoA + H+ + Hexadecenoate (n-C16:1) | cytosol | - | WP_053352925.1 or WP_053353714.1 | -
FACOAL180t2pp: Fatty-acid-CoA ligase (octadecanoate transport via vectoral Co-A coupling) | ATP [cytosol] + CoA [cytosol] + H+ [periplasm] + Octadecanoate (n-C18:0) [periplasm] => AMP [cytosol] + H+ [cytosol] + Diphosphate [cytosol] + Stearoyl-CoA (n-C18:0CoA) [cytosol] | several | - | WP_053351381.1 | -
FACOAE180: Fatty-acid-CoA thioesterase (octadecanoate) | H2O + Stearoyl-CoA (n-C18:0CoA) => CoA + H+ + Octadecanoate (n-C18:0) | cytosol | 3.1.2.2 | WP_053352925.1 | -
FACOAL181t2pp: Fatty-acid-CoA ligase (octadecenoate transport via vectoral Co-A coupling) | ATP [cytosol] + CoA [cytosol] + H+ [periplasm] + Octadecenoate (n-C18:1) [periplasm] => AMP [cytosol] + H+ [cytosol] + Octadecenoyl-CoA (n-C18:1CoA) [cytosol] + Diphosphate [cytosol] | several | - | WP_053351381.1 | -
FACOAE181: Fatty-acid-CoA thioesterase (octadecenoate) | H2O + Octadecenoyl-CoA (n-C18:1CoA) => CoA + H+ + Octadecenoate (n-C18:1) | cytosol | - | WP_053352925.1 | -
FACOAL60t2pp: Fatty-acid-CoA ligase (hexanoate transport via vectoral Co-A coupling) | ATP [cytosol] + CoA [cytosol] + H+ [periplasm] + Hexanoate (n-C6:0) [periplasm] => AMP [cytosol] + H+ [cytosol] + Hexanoyl-CoA (n-C6:0CoA) [cytosol] + Diphosphate [cytosol] | several | - | WP_053351381.1 | -
FACOAE60: Fatty-acid-CoA thioesterase (hexanoate) | H2O + Hexanoyl-CoA (n-C6:0CoA) => CoA + H+ + Hexanoate (n-C6:0) | cytosol | - | WP_053352925.1 | -
G1PACT: Glucosamine-1-phosphate N-acetyltransferase | Acetyl-CoA + D-Glucosamine 1-phosphate => N-Acetyl-D-glucosamine 1-phosphate + CoA + H+ | cytosol | 2.3.1.157 | WP_053351992.1 | -
UAGDP: UDP-N-acetylglucosamine diphosphorylase | N-Acetyl-D-glucosamine 1-phosphate + H+ + UTP => Diphosphate + UDP-N-acetyl-D-glucosamine | cytosol | 2.7.7.23 | WP_053351992.1 | -
UAGCVT: UDP-N-acetylglucosamine 1-carboxyvinyltransferase | Phosphoenolpyruvate + UDP-N-acetyl-D-glucosamine => Phosphate + UDP-N-acetyl-3-O-(1-carboxyvinyl)-D-glucosamine | cytosol | 2.5.1.7 | WP_053353601.1 | -
UAPGR: UDP-N-acetylenolpyruvoylglucosamine reductase | H+ + NADPH + UDP-N-acetyl-3-O-(1-carboxyvinyl)-D-glucosamine => NADP+ + UDP-N-acetylmuramate | cytosol | 1.3.1.98 | WP_075205297.1 | -
UAMAS: UDP-N-acetylmuramoyl-L-alanine synthetase | L-Alanine + ATP + UDP-N-acetylmuramate => ADP + H+ + Phosphate + UDP-N-acetylmuramoyl-L-alanine | cytosol | 6.3.2.8 | WP_053352909.1 | -
UAMAGS: UDP-N-acetylmuramoyl-L-alanyl-D-glutamate synthetase | ATP + D-Glutamate + UDP-N-acetylmuramoyl-L-alanine => ADP + H+ + Phosphate + UDP-N-acetylmuramoyl-L-alanyl-D-glutamate | cytosol | 6.3.2.9 | WP_082309426.1 | -
UAAGDS: UDP-N-acetylmuramoyl-L-alanyl-D-glutamyl-meso-2,6-diaminopimelate synthetase | Meso-2,6-Diaminoheptanedioate + ATP + UDP-N-acetylmuramoyl-L-alanyl-D-glutamate => ADP + H+ + Phosphate + UDP-N-acetylmuramoyl-L-alanyl-D-gamma-glutamyl-meso-2,6-diaminopimelate | cytosol | 6.3.2.13 | WP_053352904.1 or WP_053353205.1 | -
G1PCTYT: Alpha-D-glucose cytidylyltransferase | CTP + D-Glucose 1-phosphate + H+ <=> Diphosphate + CDP-glucose | cytosol | 2.7.7.33 | - | -
CDPGLC46DH: CDP glucose 4 6 dehydratase | CDP-glucose => H2O + CDP-4-dehydro-6-deoxy-D-glucose | cytosol | 4.2.1.45 | - | -
CDP4D6DGLCRx: CDP 4 dehydro 6 deoxyglucose reductase | H+ + NADH + CDP-4-dehydro-6-deoxy-D-glucose => H2O + NAD+ + CDP-4-dehydro-3-6-dideoxy-D-glucose | cytosol | - | - | -
CDPABEQS: CDP abequose synthase | H+ + NADH + CDP-4-dehydro-3-6-dideoxy-D-glucose => NAD+ + CDP-abequose | cytosol | - | - | -
G1PTT: Glucose-1-phosphate thymidylyltransferase | DTTP + D-Glucose 1-phosphate + H+ => DTDPglucose + Diphosphate | cytosol | 2.7.7.24 | WP_053353314.1 | -
TDPGDH: DTDPglucose 4,6-dehydratase | DTDPglucose => DTDP-4-dehydro-6-deoxy-D-glucose + H2O | cytosol | 4.2.1.46 | WP_053354024.1 | -
TDPDRE: DTDP-4-dehydrorhamnose 3,5-epimerase | DTDP-4-dehydro-6-deoxy-D-glucose => DTDP-4-dehydro-6-deoxy-L-mannose | cytosol | 5.1.3.13 | - | -
TDPDRR: DTDP-4-dehydrorhamnose reductase | DTDP-4-dehydro-6-deoxy-L-mannose + H+ + NADPH => DTDP-L-rhamnose + NADP+ | cytosol | 1.1.1.133 | - | -
GALUi: UTP-glucose-1-phosphate uridylyltransferase (irreversible) | D-Glucose 1-phosphate + H+ + UTP => Diphosphate + UDPglucose | cytosol | 2.7.7.9 | WP_053352285.1 | -
UDPGD: UDPglucose 6-dehydrogenase | H2O + 2 NAD+ + UDPglucose => 3 H+ + 2 NADH + UDP-D-glucuronate | cytosol | 1.1.1.22 | WP_082309483.1 | -
GF6PTA: Glutamine-fructose-6-phosphate transaminase | D-Fructose 6-phosphate + L-Glutamine => D-Glucosamine 6-phosphate + L-Glutamate | cytosol | 2.6.1.16 | WP_053352405.1 or WP_053352821.1 | -
PGAMT: Phosphoglucosamine mutase | D-Glucosamine 1-phosphate <=> D-Glucosamine 6-phosphate | cytosol | 5.4.2.10 | - | -
GLUR: Glutamate racemase | D-Glutamate <=> L-Glutamate | cytosol | 5.1.1.3 | WP_053353256.1 | -
MAN1PT2: Mannose-1-phosphate guanylyltransferase (GDP) | GDP + H+ + D-Mannose 1-phosphate => GDP-D-mannose + Phosphate | cytosol | 2.7.7.22 | WP_053352140.1 | -
MI1PP: Myo-inositol 1-phosphatase | H2O + 1D-myo-Inositol 1-phosphate => Myo-Inositol + Phosphate | cytosol | 3.1.3.25 | WP_053353496.1 | -
MPTGex: Murein polymerizing transglycosylase | 2 Undecaprenyl-diphospho-N-acetylmuramoyl-(N-acetylglucosamine)-L-ala-D-glu-meso-2,6-diaminopimeloyl-D-ala-D-ala => 2 H+ + Two linked disacharide pentapeptide murein units (uncrosslinked, middle of chain) + 2 Undecaprenyl diphosphate | extracellular space | - | WP_053352475.1 | -
MCTP1Aex: Murein crosslinking transpeptidase 1A:(A2pm->D-ala) (periplasm) | Two linked disacharide pentapeptide murein units (uncrosslinked, middle of chain) => D-Alanine + Two disacharide linked murein units, pentapeptide crosslinked tetrapeptide (A2pm->D-ala) (middle of chain) | extracellular space | - | WP_053352475.1 | -
MCTP1Bex: Murein crosslinking transpeptidase 1B:(A2pm->A2pm) (periplasm) | Two linked disacharide pentapeptide murein units (uncrosslinked, middle of chain) => D-Alanyl-D-alanine + Two disacharide linked murein units, pentapeptide corsslinked tripeptide (A2pm->A2pm) (middle of chain) | extracellular space | - | WP_053352475.1 | -
MPTG2ex: Murein polymerizing transglycosylase 2 (three linked units) | Two linked disacharide pentapeptide murein units (uncrosslinked, middle of chain) + Undecaprenyl-diphospho-N-acetylmuramoyl-(N-acetylglucosamine)-L-ala-D-glu-meso-2,6-diaminopimeloyl-D-ala-D-ala => H+ + Three linked disacharide pentapeptide murein units (uncrosslinked, middle of chain) + Undecaprenyl diphosphate | extracellular space | - | WP_053352475.1 | -
MCTP2Aex: Murein crosslinking transpeptidase 1A:(A2pm->D-ala) (periplasm) | Three linked disacharide pentapeptide murein units (uncrosslinked, middle of chain) => 2 D-Alanine + Three disacharide linked murein units (pentapeptide crosslinked tetrapeptide (A2pm->D-ala) tetrapeptide corsslinked tetrapeptide (A2pm->D-ala)) (middle of chain) | extracellular space | - | WP_053352475.1 | -
OACT: O-antigen Acetyl-Transferase | Acetyl-CoA + Undecaprenyl diphosphate galactose-rhamnose-mannose-abequose => CoA + Undecaprenyl diphosphate galactose-rhamnose-mannose-abequose-acetyl | cytosol | - | - | -
UDCPDP: Undecaprenyl-diphosphatase | H2O + Undecaprenyl diphosphate => H+ + Phosphate + Undecaprenyl phosphate | cytosol | - | WP_053352979.1 | -